# Cobalamin transport and metabolism - Desulfosarcina ovata subsp. sediminis
KEGG pathway dov04980
Organism: Desulfosarcina ovata subsp. sediminis (Prokaryotes > Bacteria > Thermodesulfobacteriota > Desulfosarcina)
The steps and any description are KEGG's general ones. This genome's genes are matched to them by orthology.
Class: Organismal Systems > Digestive system

[Interactions and regulation (reference wiring, genes placed by orthology)]
* DSCO28_59390 [MMAB] activates Cob(II)alamin by binding.
* Cobamide coenzyme activates DSCO28_41540 [MUT].
* Cobamide coenzyme binds DSCO28_41550 [MMAA]/DSCO28_56610 [MMAA].
* DSCO28_41550 [MMAA]/DSCO28_56610 [MMAA] binds DSCO28_41540 [MUT].

[Genes]
* DSCO28_59390: ATP--cob(I)alamin adenosyltransferase [K00798; EC 2.5.1.17]
* DSCO28_41550: ATPase/protein kinase [K07588; EC 3.6.5.-]
* DSCO28_56610: GTPase [K07588; EC 3.6.5.-]
* DSCO28_41540: methylmalonyl-CoA mutase [K01847; EC 5.4.99.2]
* DSCO28_34280: methyltetrahydrofolate--corrinoid methyltransferase [K00548; EC 2.1.1.13]
